Lelliottia_amnigena_S18_bc18_testmultiplegenomes (TheMEMOLab/SalmonMicrobialGenomeAtlas_SMGA): Phenylalanine, tyrosine and tryptophan biosynthesis
Organism: Lelliottia amnigena
21 reactions and 21 genes.
The model file names no subsystems; reactions are grouped by the subsystem or pathway that their identifiers have in BiGG, VMH, KEGG or MetaCyc, so a group may be only a fragment of its pathway.

1. L arogenate NAD plus oxidoreductase, EC 1.3.1.43, 1.3.1.79
   NAD+ + L-Arogenate → CO2 + NADH + L-Tyrosine  (cytosol)
   Genes: Lelliottia_amnigena_S18_bc18__testmultiplegenomes.RAST.CDS.1535

2. Phosphoenolpyruvate D erythrose 4 phosphate C 1 carboxyvinyltransferase phosphate hydrolysing 2 carboxy 2 oxoethyl forming, EC 2.5.1.54, 4.1.2.15
   H2O + Phosphoenolpyruvate + D-Erythrose 4-phosphate → Phosphate + 2-Dehydro-3-deoxy-D-arabino-heptonate 7-phosphate  (cytosol)
   Genes: Lelliottia_amnigena_S18_bc18__testmultiplegenomes.RAST.CDS.1536 or Lelliottia_amnigena_S18_bc18__testmultiplegenomes.RAST.CDS.4823 or Lelliottia_amnigena_S18_bc18__testmultiplegenomes.RAST.CDS.4220 or Lelliottia_amnigena_S18_bc18__testmultiplegenomes.RAST.CDS.1537

3. 2 Dehydro 3 deoxy D arabino heptonate 7 phosphate phosphate lyase cyclyzing, EC 4.2.3.4
   2-Dehydro-3-deoxy-D-arabino-heptonate 7-phosphate → Phosphate + 3-Dehydroquinate  (cytosol)
   Genes: Lelliottia_amnigena_S18_bc18__testmultiplegenomes.RAST.CDS.2413 or Lelliottia_amnigena_S18_bc18__testmultiplegenomes.RAST.CDS.2414

4. 3 Dehydroquinate hydro lyase, EC 4.2.1.10
   3-Dehydroquinate → H2O + 3-Dehydroshikimate  (cytosol)
   Genes: Lelliottia_amnigena_S18_bc18__testmultiplegenomes.RAST.CDS.2295

5. Shikimate NADP plus 3 oxidoreductase, EC 1.1.1.25, 1.1.1.282
   NADP+ + Shikimate ⇌ H+ + NADPH + 3-Dehydroshikimate  (cytosol)
   Genes: Lelliottia_amnigena_S18_bc18__testmultiplegenomes.RAST.CDS.2322

6. Shikimate pyrroloquinoline quinone 3 oxidoreductase, EC 1.1.5.8, 1.1.99.25
   Pyrroloquinoline-quinone + Shikimate ⇌ Reduced pyrroloquinoline-quinone + 3-Dehydroshikimate  (cytosol)
   Genes: Lelliottia_amnigena_S18_bc18__testmultiplegenomes.RAST.CDS.5236 or Lelliottia_amnigena_S18_bc18__testmultiplegenomes.RAST.CDS.5237

7. Quinate pyrroloquinoline quinone 3 oxidoreductase, EC 1.1.5.8, 1.1.99.25
   Pyrroloquinoline-quinone + quint → 3-Dehydroquinate + Reduced pyrroloquinoline-quinone  (cytosol)
   Genes: Lelliottia_amnigena_S18_bc18__testmultiplegenomes.RAST.CDS.5236 or Lelliottia_amnigena_S18_bc18__testmultiplegenomes.RAST.CDS.5237

8. ATP shikimate 3 phosphotransferase, EC 2.7.1.71
   ATP + Shikimate → H+ + ADP + Shikimate 5-phosphate  (cytosol)
   Genes: Lelliottia_amnigena_S18_bc18__testmultiplegenomes.RAST.CDS.3801 or Lelliottia_amnigena_S18_bc18__testmultiplegenomes.RAST.CDS.2415

9. Phosphoenolpyruvate 3 phosphoshikimate 5 O 1 carboxyvinyl transferase, EC 2.5.1.19
   Phosphoenolpyruvate + Shikimate 5-phosphate ⇌ Phosphate + 5-O-(1-Carboxyvinyl)-3-phosphoshikimate  (cytosol)
   Genes: Lelliottia_amnigena_S18_bc18__testmultiplegenomes.RAST.CDS.1535 or Lelliottia_amnigena_S18_bc18__testmultiplegenomes.RAST.CDS.4411

10. 5 O 1 Carboxyvinyl 3 phosphoshikimate phosphate lyase chorismate forming, EC 4.2.3.5
   5-O-(1-Carboxyvinyl)-3-phosphoshikimate → Phosphate + Chorismate  (cytosol)
   Genes: Lelliottia_amnigena_S18_bc18__testmultiplegenomes.RAST.CDS.1340

11. chorismate pyruvate lyase amino accepting anthranilate forming, EC 4.1.3.27
   Ammonium + Chorismate → H2O + H+ + Pyruvate + Anthranilate  (cytosol)
   Genes: Lelliottia_amnigena_S18_bc18__testmultiplegenomes.RAST.CDS.357 and Lelliottia_amnigena_S18_bc18__testmultiplegenomes.RAST.CDS.356

12. N 5 Phospho D ribosylanthranilate pyrophosphate phosphoribosyl transferase, EC 2.4.2.18
   5-Phospho-alpha-D-ribose 1-diphosphate + Anthranilate → H+ + Diphosphate + N-(5-Phospho-D-ribosyl)anthranilate  (cytosol)
   Genes: Lelliottia_amnigena_S18_bc18__testmultiplegenomes.RAST.CDS.357

13. N 5 Phospho beta D ribosylanthranilate ketol isomerase, EC 5.3.1.24
   N-(5-Phospho-D-ribosyl)anthranilate ⇌ 1-(2-Carboxyphenylamino)-1-deoxy-D-ribulose 5-phosphate  (cytosol)
   Genes: Lelliottia_amnigena_S18_bc18__testmultiplegenomes.RAST.CDS.358

14. 1 2 Carboxyphenylamino 1 deoxy D ribulose 5 phosphate carboxy lyasecyclizing, EC 4.1.1.48
   H+ + 1-(2-Carboxyphenylamino)-1-deoxy-D-ribulose 5-phosphate → H2O + CO2 + C'-(3-Indolyl)-glycerol 3-phosphate  (cytosol)
   Genes: Lelliottia_amnigena_S18_bc18__testmultiplegenomes.RAST.CDS.358

15. 1S 2R 1 C indol 3 ylglycerol 3 phosphate D glyceraldehyde 3 phosphate lyase, EC 4.1.2.8, 4.2.1.20
   C'-(3-Indolyl)-glycerol 3-phosphate ⇌ Indole + Glyceraldehyde 3-phosphate  (cytosol)
   Genes: Lelliottia_amnigena_S18_bc18__testmultiplegenomes.RAST.CDS.360 and Lelliottia_amnigena_S18_bc18__testmultiplegenomes.RAST.CDS.359

16. L serine hydro lyase adding indole L tryptophan forming, EC 4.2.1.122, 4.2.1.20
   L-Serine + Indole → H2O + L-Tryptophan  (cytosol)
   Genes: Lelliottia_amnigena_S18_bc18__testmultiplegenomes.RAST.CDS.360 and Lelliottia_amnigena_S18_bc18__testmultiplegenomes.RAST.CDS.359

17. Chorismate pyruvate lyase amino accepting, EC 4.1.3.27
   L-Glutamine + Chorismate → H+ + Pyruvate + L-Glutamate + Anthranilate  (cytosol)
   Genes: Lelliottia_amnigena_S18_bc18__testmultiplegenomes.RAST.CDS.357 and Lelliottia_amnigena_S18_bc18__testmultiplegenomes.RAST.CDS.356

18. Chorismate pyruvatemutase, EC 5.4.99.5
   Chorismate → Prephenate  (cytosol)
   Genes: (Lelliottia_amnigena_S18_bc18__testmultiplegenomes.RAST.CDS.1535 or Lelliottia_amnigena_S18_bc18__testmultiplegenomes.RAST.CDS.1533) or Lelliottia_amnigena_S18_bc18__testmultiplegenomes.RAST.CDS.1533

19. prephenate hydro lyase decarboxylating phenylpyruvate forming, EC 4.2.1.51, 4.2.1.91
   H+ + Prephenate → H2O + CO2 + Phenylpyruvate  (cytosol)
   Genes: (Lelliottia_amnigena_S18_bc18__testmultiplegenomes.RAST.CDS.1535 or Lelliottia_amnigena_S18_bc18__testmultiplegenomes.RAST.CDS.1533) or Lelliottia_amnigena_S18_bc18__testmultiplegenomes.RAST.CDS.1533

20. Prephenate NAD plus oxidoreductasedecarboxylating, EC 1.3.1.12
   NAD+ + Prephenate → CO2 + NADH + 3-(4-Hydroxyphenyl)pyruvate  (cytosol)
   Genes: Lelliottia_amnigena_S18_bc18__testmultiplegenomes.RAST.CDS.1535 or Lelliottia_amnigena_S18_bc18__testmultiplegenomes.RAST.CDS.4411

21. Prephenate NADP plus oxidoreductasedecarboxylating, EC 1.3.1.13
   NADP+ + Prephenate → CO2 + NADPH + 3-(4-Hydroxyphenyl)pyruvate  (cytosol)
   Genes: Lelliottia_amnigena_S18_bc18__testmultiplegenomes.RAST.CDS.1535